Organism: Lacibacter cauensis. Proteins placed by automatic annotation (unreviewed entries).

Member: acyl phosphate:glycerol-3-phosphate acyltransferase (EC 2.3.1.275). Genes: plsY (IQ13_0085, A0A562SUJ0)
  an acyl phosphate + sn-glycerol 3-phosphate = a 1-acyl-sn-glycero-3-phosphate + phosphate [RHEA:34075]
Member: phosphate acyltransferase (EC 2.3.1.274). Genes: plsX (IQ13_3720, A0A562SFA8)
  a fatty acyl-[ACP] + phosphate = an acyl phosphate + holo-[ACP] [RHEA:42292]

Pathway: phospholipid metabolism (lipid metabolism) in Lacibacter cauensis.
